AGORA2 Escherichia coli ERR2221250: Reactions with no subsystem
Organism: Escherichia coli ERR2221250
31 reactions and 13 genes.

1. ATP synthase (four protons for one ATP), periplasmatic (ATPS4pp)
   ADP [cytosol] + 4 proton [periplasm] + hydrogenphosphate [cytosol] => ATP [cytosol] + Water [cytosol] + 3 proton [cytosol]

2. cytochrome oxidase bd (ubiquinol-8: 2 protons), periplasmatic (CYTBDpp)
   2 proton [cytosol] + 0.5 O2 [cytosol] + Ubiquinol-8 [cytosol] => Water [cytosol] + 2 proton [periplasm] + Ubiquinone-8 [cytosol]

3. formate dehydrogenase (quinone-8: 2 protons), periplasmatic (FDH2pp)
   Formate [cytosol] + 3 proton [cytosol] + Ubiquinone-8 [cytosol] => Carbon dioxide [cytosol] + 2 proton [periplasm] + Ubiquinol-8 [cytosol]

4. FMNH2-dependent monooxygenase (FDMO), EC 1.14.14.5
   Reduced FMN + Isethionic acid + O2 => FMN + glycolaldehyde + Water + proton + Sulfite  (cytosol)
   Genes: ERR2221250.contigs.RAST.CDS.3690
   MetaNetX MNXR82815

5. FMNH2-dependent monooxygenase (methanesulfonate) (FDMO2), EC 1.14.14.34, 1.14.14.5, 1.14.14.
   Reduced FMN + methanesulfonate + O2 => formaldehyde + FMN + Water + proton + Sulfite  (cytosol)
   Genes: ERR2221250.contigs.RAST.CDS.3690
   MetaNetX MNXR82816

6. FMNH2-dependent monooxygenase (ethanesulfonate) (FDMO3)
   ethanesulfonate + Reduced FMN + O2 => Acetaldehyde + FMN + Water + proton + Sulfite  (cytosol)
   Genes: ERR2221250.contigs.RAST.CDS.3690
   MetaNetX MNXR82817

7. FMNH2-dependent monooxygenase (butanesulfonate) (FDMO4), EC 1.14.14.5
   butanesulfonate + Reduced FMN + O2 => Butanal + FMN + Water + proton + Sulfite  (cytosol)
   Genes: ERR2221250.contigs.RAST.CDS.3690
   MetaNetX MNXR82818

8. FMN-dependent monooxygenase (hexanesulfonate) (FDMO5)
   Reduced FMN + hexanesulfonate + O2 => FMN + Water + proton + hexanal + Sulfite  (cytosol)
   Genes: ERR2221250.contigs.RAST.CDS.3690
   MetaNetX MNXR94327

9. FMNH2-dependent monooxygenase (sulfoacetate) (FDMO6)
   Reduced FMN + O2 + sulfoacetate => FMN + glyoxylate + Water + proton + Sulfite  (cytosol)
   Genes: ERR2221250.contigs.RAST.CDS.3690
   MetaNetX MNXR82820

10. frdo (FRDO), EC 1.18.1.2
   Reduced ferredoxin + Nicotinamide adenine dinucleotide phosphate => Oxidized ferredoxin + proton + Nicotinamide adenine dinucleotide phosphate - reduced  (cytosol)
   Genes: ERR2221250.contigs.RAST.CDS.1228

11. hydrogen:ferredoxin oxidoreductase (HYD4), EC 1.12.7.2
   Reduced ferredoxin => Oxidized ferredoxin + Hydrogen  (cytosol)

12. hydrogenase (ubiquinone-8: 2 protons), periplasmatic (HYD1pp)
   Hydrogen [cytosol] + 2 proton [cytosol] + Ubiquinone-8 [cytosol] => 2 proton [periplasm] + Ubiquinol-8 [cytosol]

13. Hydrogenase (menaquinone8: 2 protons), periplasmatic (HYD2pp)
   Hydrogen [cytosol] + 2 proton [cytosol] + Menaquinone 8 [cytosol] => 2 proton [periplasm] + Menaquinol 8 [cytosol]

14. cytochrome oxidase bd (menaquinol-8: 2 protons), periplasmatic (CYTBD2pp)
   2 proton [cytosol] + Menaquinol 8 [cytosol] + 0.5 O2 [cytosol] => Water [cytosol] + 2 proton [periplasm] + Menaquinone 8 [cytosol]

15. NADH dehydrogenase (menaquinone-8 & 0 protons) (NADH10), EC 1.6.5.3
   proton + Menaquinone 8 + Nicotinamide adenine dinucleotide - reduced => Menaquinol 8 + Nicotinamide adenine dinucleotide  (cytosol)
   Genes: ERR2221250.contigs.RAST.CDS.3529
   MetaNetX MNXR83428

16. Dimethyl sulfoxide reductase (Menaquinol 8) (DMSOR1), EC 1.8.5.3
   Dimethyl sulfoxide + Menaquinol 8 => Dimethyl sulfide + Water + Menaquinone 8  (cytosol)
   Genes: ERR2221250.contigs.RAST.CDS.3728 and ERR2221250.contigs.RAST.CDS.3730 and ERR2221250.contigs.RAST.CDS.3729
   MetaNetX MNXR26703

17. bio1
   0.0030965 10-Formyltetrahydrofolate + 0.0030965 2-Demethylmenaquinone 8 + 0.0030965 5-Methyltetrahydrofolate + 0.0030965 acyl carrier protein + 0.025011 Peptidoglycan polymer (n subunits) + 0.0030965 Adenosylcobalamin + 0.42793 L-alanine + 0.0030965 S-Adenosyl-L-methionine + 0.2467 L-arginine + 0.20083 L-asparagine + 0.20083 L-aspartate + 40.1102 ATP + 0.0030965 calcium(2+) + 0.0030965 Chloride + 0.010648 cardiolipin (tetraoctadecanoyl, n-C18:0) + 0.010648 cardiolipin (14-methyl-hexadecanoyl, anteiso-C17) + 0.010648 cardiolipin (15-methyl-hexadecanoyl, iso-C17) + 0.0030965 Coenzyme A + 0.0030965 Co2+ + 0.025011 core oligosaccharide lipid A + 0.084104 CTP + 0.0030965 Cu2+ + 0.076147 L-cysteine + 0.015804 dATP + 0.016237 dCTP + 0.016237 dGTP + DNA replication + 0.02504 dTDP-L-rhamnose + 0.015804 dTTP + 0.0030965 Flavin adenine dinucleotide oxidized + 0.0030965 Fe2+ + 0.0030965 Fe3+ + 0.21909 L-glutamine + 0.21909 L-glutamate + 0.50987 Glycine + 0.0030965 Reduced glutathione + 0.13541 GTP + 35.5403 Water + 0.079264 L-histidine + 0.2418 L-isoleucine + 0.0030965 potassium + 0.02504 KDO(2)-lipid IV(A) with laurate + 0.37539 L-leucine + 0.28544 L-lysine + 0.1278 L-methionine + 0.0030965 magnesium + 0.0030965 Mn2+ + 0.0030965 Menaquinone 8 + 0.0030965 Nicotinamide adenine dinucleotide + 0.0030965 Nicotinamide adenine dinucleotide phosphate + 0.010648 phosphatidylethanolamine (dioctadecanoyl, n-C18:0) + 0.010648 Phosphatidylethanolamine (14-methyl-hexadecanoyl, anteiso-C17) + 0.010648 Phosphatidylethanolamine (15-methyl-hexadecanoyl, iso-C17) + 0.010648 Phosphatidylglycerol (dioctadecanoyl, n-C18:0) + 0.010648 Phosphatidylglycerol (14-methyl-hexadecanoyl, anteiso-C17) + 0.010648 Phosphatidylglycerol (15-methyl-hexadecanoyl, iso-C17) + 0.15452 L-phenylalanine + 0.0030965 Protoheme + 0.18435 L-proline + Protein biosynthesis + 0.0030965 Putrescine + 0.0030965 Pyridoxal 5-phosphate + 0.0030965 Ubiquinone-8 + 0.0030965 Riboflavin + RNA transcription + 0.17946 L-serine + 0.0030965 Siroheme + 0.0030965 sulfate + 0.0030965 Spermidine + 0.0030965 5,6,7,8-Tetrahydrofolate + 0.0030965 Thiamine diphosphate + 0.21107 L-threonine + 0.047202 L-tryptophan + 0.12068 L-tyrosine + 0.025011 Undecaprenyl diphosphate + 0.090832 UTP + 0.35223 L-valine + 0.0030965 Zinc => 0.025011 Peptidoglycan polymer (n-1 subunits) + 40 ADP + 0.0030965 apoprotein + Produced biomass + 0.0030965 Cobinamide + 0.0030965 5,6-Dimethylbenzimidazole + 40 proton + 39.9969 hydrogenphosphate + 0.4846 Diphosphate  (cytosol)

18. Nitrate reductase (Menaquinol-8), periplasmatic (NO3R2pp)
   2 proton [cytosol] + Menaquinol 8 [cytosol] + Nitrate [cytosol] => Water [cytosol] + 2 proton [periplasm] + Menaquinone 8 [cytosol] + Nitrite [cytosol]

19. nitrite Reductase (NADH) (NTRIR2x), EC 1.7.1.15
   5 proton + 3 Nicotinamide adenine dinucleotide - reduced + Nitrite => 2 Water + 3 Nicotinamide adenine dinucleotide + Ammonium  (cytosol)
   Genes: unknown gene and ERR2221250.contigs.RAST.CDS.4771 and ERR2221250.contigs.RAST.CDS.4770
   MetaNetX MNXR83471

20. Nitrite reductase (NADP) (NTRIR2y), EC 1.7.1.4
   5 proton + 3 Nicotinamide adenine dinucleotide phosphate - reduced + Nitrite => 2 Water + 3 Nicotinamide adenine dinucleotide phosphate + Ammonium  (cytosol)
   Genes: ERR2221250.contigs.RAST.CDS.4770 or ERR2221250.contigs.RAST.CDS.4771
   MetaNetX MNXR83472

21. Cytochrome c nitrite reductase (NTRIR5), EC 1.7.2.2
   6 Ferricytochrome c + 2 Water + Ammonium <=> 6 Ferrocytochrome C + 8 proton + Nitrite  (cytosol)
   Genes: ERR2221250.contigs.RAST.CDS.3084
   MetaNetX MNXR93873

22. Trimethylamine N-oxide reductase (menaquinol 8) (TMAOR1), EC 1.6.6.9
   proton + Menaquinol 8 + Trimethylamine N-oxide => Water + Menaquinone 8 + trimethylamine  (cytosol)
   Genes: ERR2221250.contigs.RAST.CDS.3729 and ERR2221250.contigs.RAST.CDS.3728 and ERR2221250.contigs.RAST.CDS.3730
   MetaNetX MNXR26708

23. Trimethylamine N-oxide reductase menaquinol 8 (extracellular) irreversible, periplasmatic (TMAOR1epp)
   proton [periplasm] + Menaquinol 8 [cytosol] + Trimethylamine N-oxide [periplasm] => Water [periplasm] + Menaquinone 8 [cytosol] + trimethylamine [periplasm]

24. Trimethylamine N-oxide reductase demethylmenaquinol 8 (extracellular), periplasmatic (TMAOR2epp)
   2-Demethylmenaquinol 8 [cytosol] + proton [periplasm] + Trimethylamine N-oxide [periplasm] <=> 2-Demethylmenaquinone 8 [cytosol] + Water [periplasm] + trimethylamine [periplasm]

25. Hydrogenase (Demethylmenaquinone-8: 2 protons) (HYD3), EC 1.12.99.6
   2-Demethylmenaquinone 8 + Hydrogen => 2-Demethylmenaquinol 8  (cytosol)
   Genes: (ERR2221250.contigs.RAST.CDS.4496 or ERR2221250.contigs.RAST.CDS.3658) and (ERR2221250.contigs.RAST.CDS.3657 or ERR2221250.contigs.RAST.CDS.4493)
   MetaNetX MNXR69268

26. Dimethyl sulfoxide reductase (Demethylmenaquinol 8) (DMSOR2), EC 1.8.5.3
   2-Demethylmenaquinol 8 + Dimethyl sulfoxide => 2-Demethylmenaquinone 8 + Dimethyl sulfide + Water  (cytosol)
   Genes: ERR2221250.contigs.RAST.CDS.3730 and ERR2221250.contigs.RAST.CDS.3728 and ERR2221250.contigs.RAST.CDS.3729
   MetaNetX MNXR26772

27. NADH dehydrogenase (demethylmenaquinone-8 & 0 protons) (NADH9), EC 1.6.5.3
   2-Demethylmenaquinone 8 + proton + Nicotinamide adenine dinucleotide - reduced => 2-Demethylmenaquinol 8 + Nicotinamide adenine dinucleotide  (cytosol)
   Genes: ERR2221250.contigs.RAST.CDS.3529
   MetaNetX MNXR26765

28. Trimethylamine N-oxide reductase (demethylmenaquinol 8) (TMAOR2), EC 1.6.6.9
   2-Demethylmenaquinol 8 + proton + Trimethylamine N-oxide => 2-Demethylmenaquinone 8 + Water + trimethylamine  (cytosol)
   Genes: ERR2221250.contigs.RAST.CDS.3728 and ERR2221250.contigs.RAST.CDS.3730 and ERR2221250.contigs.RAST.CDS.3729
   MetaNetX MNXR26771

29. NADH dehydrogenase (ubiquinone-8 ) (NADH5), EC 1.6.5.3
   proton + Nicotinamide adenine dinucleotide - reduced + Ubiquinone-8 => Nicotinamide adenine dinucleotide + Ubiquinol-8  (cytosol)
   Genes: ERR2221250.contigs.RAST.CDS.3529
   MetaNetX MNXR83430

30. NADH dehydrogenase (ubiquinone-8 & 3.5 protons), periplasmatic (NADH6pp)
   4.5 proton [cytosol] + Nicotinamide adenine dinucleotide - reduced [cytosol] + Ubiquinone-8 [cytosol] => 3.5 proton [periplasm] + Nicotinamide adenine dinucleotide [cytosol] + Ubiquinol-8 [cytosol]

31. Nitrate reductase (Ubiquinol-8), periplasmatic (NO3R1pp)
   2 proton [cytosol] + Nitrate [cytosol] + Ubiquinol-8 [cytosol] => Water [cytosol] + 2 proton [periplasm] + Nitrite [cytosol] + Ubiquinone-8 [cytosol]

Genes: ERR2221250.contigs.RAST.CDS.3728, ERR2221250.contigs.RAST.CDS.3730, ERR2221250.contigs.RAST.CDS.3729, ERR2221250.contigs.RAST.CDS.3690, ERR2221250.contigs.RAST.CDS.1228, ERR2221250.contigs.RAST.CDS.4496, ERR2221250.contigs.RAST.CDS.3658, ERR2221250.contigs.RAST.CDS.3657, ERR2221250.contigs.RAST.CDS.4493, ERR2221250.contigs.RAST.CDS.3529, ERR2221250.contigs.RAST.CDS.4771, ERR2221250.contigs.RAST.CDS.4770, ERR2221250.contigs.RAST.CDS.3084